Isoleucine, leucine, valine biosynthesis in Methyloprofundus sp.

Genome GCA_016592635.1 (Gammaproteobacteria); 10 of 11 orthologous groups present.

- IlvA, Threonine deaminase (COG1171; EC 4.3.1.19): methR_P0020 (BCG62379.1, 508 aa)
  L-threonine = 2-oxobutanoate + NH4(+)
- IlvB, Acetolactate synthase large subunit (COG0028; EC 2.2.1.6): methR_P0178 (BCG62535.1, 578 aa)
  2 pyruvate + H(+) = (2S)-2-acetolactate + CO2
- IlvH, Acetolactate synthase small subunit (COG0440; EC 2.2.1.6): methR_P0177 (BCG62534.1, 163 aa)
  2 pyruvate + H(+) = (2S)-2-acetolactate + CO2
- IlvC, Ketol-acid reductoisomerase (COG0059; EC 1.1.1.86): methR_P0176 (BCG62533.1, 338 aa)
  (1) (2R)-2,3-dihydroxy-3-methylbutanoate + NADP(+) = (2S)-2-acetolactate + NADPH + H(+). (2) (2R,3R)-2,3-dihydroxy-3-methylpentanoate + NADP(+) = (S)-2-ethyl-2-hydroxy-3-oxobutanoate + NADPH + H(+)
- IlvD, Dihydroxyacid dehydratase (COG0129; EC 4.2.1.9): methR_P1776 (BCG64011.1, 561 aa), methR_P2905 (BCG65090.1, 614 aa)
  (2R)-2,3-dihydroxy-3-methylbutanoate = 3-methyl-2-oxobutanoate + H2O
- LeuA, Isopropylmalate synthase (COG0119; EC 2.3.3.13): methR_P1675 (BCG63925.1, 515 aa)
  3-methyl-2-oxobutanoate + acetyl-CoA + H2O = (2S)-2-isopropylmalate + CoA + H(+)
- LeuC, 3-isopropylmalate dehydratase large subunit (COG0065; EC 4.2.1.33): methR_P1400 (BCG63672.1, 468 aa)
  (2R,3S)-3-isopropylmalate = (2S)-2-isopropylmalate
- LeuD, 3-isopropylmalate dehydratase small subunit (COG0066; EC 4.2.1.33): methR_P1401 (BCG63673.1, 213 aa)
  (2R,3S)-3-isopropylmalate = (2S)-2-isopropylmalate
- IlvE, Branched-chain amino acid aminotransferase (COG0115; EC 2.6.1.42): methR_P2505 (BCG64713.1, 275 aa), methR_P2897 (BCG65082.1, 280 aa), methR_P3744 (BCG65876.1, 308 aa)
  L-leucine + 2-oxoglutarate = 4-methyl-2-oxopentanoate + L-glutamate
- AspB, Alanine aminotransferase (COG0436; EC 2.6.1.2): methR_P1510 (BCG63781.1, 394 aa), methR_P2039 (BCG64266.1, 387 aa), methR_P2812 (BCG65006.1, 394 aa), methR_P2946 (BCG65125.1, 399 aa)
  L-alanine + 2-oxoglutarate = pyruvate + L-glutamate
Not found in this genome: TyrB (COG1448)
